5-phospho-alpha-D-ribose 1-diphosphate biosynthesis in Clostridium frigidicarnis

Class: Metabolic intermediate biosynthesis. Proteins placed by automatic annotation (unreviewed entries).

Sub-pathway: 5-phospho-alpha-D-ribose 1-diphosphate from D-ribose 5-phosphate (route I)
Step 1 of 1: ribose-phosphate diphosphokinase (EC 2.7.6.1). Genes: prs (SAMN04488528_101417, A0A1I0YNE1)
  D-ribose 5-phosphate + ATP = 5-phospho-alpha-D-ribose 1-diphosphate + AMP + H(+) [RHEA:15609]

Not placed at a step:
Member: phosphopentomutase (EC 5.4.2.7). Genes: deoB (SAMN04488528_100559, A0A1I0WFQ9)
  alpha-D-ribose 1-phosphate = D-ribose 5-phosphate [RHEA:18793]
  2-deoxy-alpha-D-ribose 1-phosphate = 2-deoxy-D-ribose 5-phosphate [RHEA:27658]
